L-citrulline degradation

Organism: Oryza punctata
Source: OpunctataCyc enzyme list, placed on PMN pathways by enzyme name (computationally predicted pathway/genome database)

Identifier: CITRULLINE-DEG-PWY
Pathway class: Other Amino Acid Degradation
Evidence in the reference record: computational

Summary (from the reference record of this pathway):
General background: The citrulline degradation pathway is widely distributed among prokaryotic organisms but occurs also in eukaryotic organisms, often associated with the degradation of arginine into citrulline (e.g. arginine degradation VI (arginase 2 pathway)). About the pathway: The enzymes of this pathway, as well as arginine deiminase, have also been found in Arabidopsis thaliana, and it was shown that Arabidopsis chloroplasts can metabolize arginine and citrulline all the way to CO2. However, since Arabidopsis rarely encounters exogenous citrulline, it is thought that in this organism the pathway may serve as a means for extracting nitrogen from endogenous sources [PMID 8278506]. Organisms that employ this pathway use the enzyme ornithine carbamoyltransferase to convert L-citrulline to L-ornithine and carbamoyl-phosphate. The latter is then broken into ammonia and CO2 in an ATP-forming reaction, catalyzed by the enzyme carbamate kinase. The ornithine carbamoyltransferase (OTC) has been identified from a T-DNA-tagged mutant of Arabidopsis and has been shown to be encoded by a gene that overlaps with another, unrelated gene (AUL1), one of the rare cases of gene convergence observed in Arabidopsis [PMID 10561504]. Ornithine carbamoyltransferase has also been cloned from other plant sources such as Pisum sativum [PMID 8914525] and Canavalia lineata [PMID 10987149] [PMID 11575720].

Reaction steps:
1. H+ + L-citrulline + phosphate <=> L-ornithine + carbamoyl phosphate (EC 2.1.3.3; ORNCARBAMTRANSFER-RXN)
   enzyme: ornithine carbamoyltransferase, encoded by OPUNC02G09190, OPUNC02G27000
2. carbamoyl phosphate + ADP <=> carbamate + ATP (EC 2.7.2; RXN-14196)
   enzyme: carbamate kinase, encoded by OPUNC09G12190, OPUNC02G27200
3. carbamate + 2 H+ => CO2 + ammonium (EC 4.2.1.104; RXN0-5222; spontaneous)

Genes (4): OPUNC02G09190, OPUNC02G27000, OPUNC09G12190, OPUNC02G27200
